Sulfur metabolism - Camellia sinensis (tea plant)
KEGG pathway csin00920
Organism: Camellia sinensis (tea plant) (Eukaryotes > Plants > Eudicots > Tea family)
Genes are placed on KEGG's reference pathway by orthology. The organism may not use every step.
Class: Metabolism > Energy metabolism

Sulfur is an essential element for life and the metabolism of organic sulfur compounds plays an important role in the global sulfur cycle. Sulfur occurs in various oxidation states ranging from +6 in sulfate to -2 in sulfide (H2S). Sulfate reduction can occur in both an energy consuming assimilatory pathway and an energy producing dissimilatory pathway. The assimilatory pathway, which is found in a wide range of organisms, produces reduced sulfur compounds for the biosynthesis of S-containing amino acids and does not lead to direct excretion of sulfide. In the dissimilatory pathway, which is restricted to obligatory anaerobic bacterial and archaeal lineages, sulfate (or sulfur) is the terminal electron acceptor of the respiratory chain producing large quantities of inorganic sulfide. Both pathways start from the activation of sulfate by reaction with ATP to form adenylyl sulfate (APS). In the assimilatory pathway APS is converted to 3'-phosphoadenylyl sulfate (PAPS) and then reduced to sulfite, and sulfite is further reduced to sulfide by the assimilatory sulfite reductase. In the dissimilatory pathway APS is directly reduced to sulfite, and sulfite is further reduced to sulfide by the dissimilatory sulfite reductase. The capacity for oxidation of sulfur is quite widespread among bacteria and archaea, comprising phototrophs and chemolithoautotrophs. The SOX (sulfur-oxidation) system is a well-known sulfur oxidation pathway and is found in both photosynthetic and non-photosynthetic sulfur-oxidizing bacteria. Green sulfur bacteria and purple sulfur bacteria carry out anoxygenic photosynthesis with reduced sulfur compounds such as sulfide and elemental sulfur, as well as thiosulfate (in some species with the SOX system), as the electron donor for photoautotrophic growth. In some chemolithoautotrophic sulfur oxidizers (such as Thiobacillus denitrificans), it has been suggested that dissimilatory sulfur reduction enzymes operate in the reverse direction, forming a sulfur oxidation pathway from sulfite to APS and then to sulfate.

Assimilatory sulfate reduction, plants, sulfate => H2S (module M00987, complete in this genome)
1) Sulfate <=> Adenylyl sulfate. ATP + Sulfate <=> Diphosphate + Adenylyl sulfate (R00529, EC 2.7.7.4). Catalysed by 3'-phosphoadenosine 5'-phosphosulfate synthase: 114302296, 114306255, 114316471.
2) Adenylyl sulfate => Sulfite. AMP + Sulfite + Glutathione disulfide <=> Adenylyl sulfate + 2 Glutathione (R05717, EC 1.8.4.9). Catalysed by adenylyl-sulfate reductase (glutathione): 114259072, 114263981, 114276131.
3) Sulfite <=> Hydrogen sulfide. Hydrogen sulfide + 6 Oxidized ferredoxin + 3 H2O <=> Sulfite + 6 Reduced ferredoxin + 6 H+ (R00859, EC 1.8.7.1). Catalysed by sulfite reductase (ferredoxin): 114284965, 114312259.

Cysteine biosynthesis, serine => cysteine (module M00021, complete in this genome)
1) L-Serine => O-Acetyl-L-serine. L-Serine + Acetyl-CoA <=> O-Acetyl-L-serine + CoA (R00586, EC 2.3.1.30). Catalysed by serine O-acetyltransferase: 114267503, 114267596, 114268357, 114296666, 114297841, 114316458, 114316481, 114318969.
2) O-Acetyl-L-serine + Hydrogen sulfide => L-Cysteine. O-Acetyl-L-serine + Hydrogen sulfide <=> L-Cysteine + Acetate (R00897, EC 2.5.1.47). Catalysed by cysteine synthase: 114265907, 114282634, 114302943, 114309955, 114309958, 114309961, 114313746, 114315511, 114317708; L-3-cyanoalanine synthase/ cysteine synthase: CYSC1 (114281509).

Further reactions
* Adenylyl sulfate => 3'-Phosphoadenylyl sulfate. ATP + Adenylyl sulfate <=> ADP + 3'-Phosphoadenylyl sulfate (R00509, EC 2.7.1.25). Catalysed by adenylylsulfate kinase: 114306667, 114312211; 3'-phosphoadenosine 5'-phosphosulfate synthase: 114302296, 114306255, 114316471.
* Sulfate <=> Adenylyl sulfate. ADP + Sulfate <=> Orthophosphate + Adenylyl sulfate (R00530, EC 2.7.7.5). Catalysed by sulfate adenylyltransferase (ADP) / adenylylsulfatase: 114258559, 114293320, 114293323.
* Adenylyl sulfate => Sulfate. Adenylyl sulfate + H2O <=> AMP + Sulfate (R00531, EC 3.6.2.1). Catalysed by sulfate adenylyltransferase (ADP) / adenylylsulfatase: 114258559, 114293320, 114293323.
* 3'-Phosphoadenylyl sulfate => Adenylyl sulfate. 3'-Phosphoadenylyl sulfate + H2O <=> Adenylyl sulfate + Orthophosphate (R00508, EC 3.1.3.7). Catalysed by 3'(2'), 5'-bisphosphate nucleotidase: HL (114261575), 114293693, 114296243; 3'(2'), 5'-bisphosphate nucleotidase / inositol polyphosphate 1-phosphatase: SAL1 (114310174).
* Sulfite => Sulfate. Sulfite + Oxygen + H2O <=> Sulfate + Hydrogen peroxide (R00533, EC 1.8.3.1). Catalysed by sulfite oxidase: 114256344, 114265029, 114307743.
* S-Sulfanylglutathione => Sulfite. S-Sulfanylglutathione + Oxygen + H2O <=> Glutathione + Sulfite (R08678, EC 1.13.11.18). Catalysed by sulfur dioxygenase: 114301011, 114302140, 114310884.
* Methanethiol => Hydrogen sulfide. Methanethiol + Oxygen + H2O <=> Hydrogen sulfide + Formaldehyde + Hydrogen peroxide (R01851, EC 1.8.3.4). Catalysed by methanethiol oxidase: 114282930.
* Thiosulfate => Sulfite. Thiosulfate + Cyanide ion <=> Sulfite + Thiocyanate (R01931, EC 2.8.1.1). Catalysed by thiosulfate/3-mercaptopyruvate sulfurtransferase: 114266045.

Compounds on the reference map, across all species
Acetate; Succinate; 3'-Phosphoadenylyl sulfate; Adenosine 3',5'-bisphosphate; Sulfate; L-Serine; L-Methionine; Acetaldehyde; Sulfur; Sulfite; L-Cysteine; L-Homocysteine; Propanoate; Adenylyl sulfate; Taurine; L-Homoserine; Hydrogen sulfide; Thiosulfate; Methanethiol; Acrylic acid; Dimethyl sulfide; Propenoyl-CoA; O-Acetyl-L-serine; 3-Hydroxypropanoate; O-Succinyl-L-homoserine; 4-Methylthio-2-oxobutanoic acid; Trithionate; Tetrathionate; S-Methyl-L-methionine; 2-(Methylthio)ethanesulfonate; S,S-Dimethyl-beta-propiothetin; 3-(Methylthio)propanoate; Dimethyl sulfone; Dimethyl sulfoxide; Methanesulfonic acid; Alkanesulfonate; S-Sulfanylglutathione; Polysulfide; 3-(Methylthio)propanoyl-CoA; 3-(Methylthio)acryloyl-CoA; (2R)-2-Hydroxy-4-(methylsulfanyl)butanoate; (2R)-4-(Dimethylsulfaniumyl)-2-hydroxybutanoate; Protein-trisulfide; 3-Aminopropyl(dimethyl)sulfanium; 3-Dimethylsulfoniopropionaldehyde

Modules complete in this genome
* Cysteine biosynthesis, serine => cysteine (M00021)
* Assimilatory sulfate reduction, plants, sulfate => H2S (M00987)

Related pathways
* Glycine, serine and threonine metabolism; Cysteine and methionine metabolism; Propanoate metabolism
